One subsystem of EMBL GEMs Aquimarina macrocephali JAMB N27, a genome-scale metabolic model of Aquimarina macrocephali JAMB N27: 6 reactions and 9 genes.
The model file names no subsystems; reactions are grouped by the subsystem or pathway that their identifiers have in BiGG, VMH, KEGG or MetaCyc, so a group may be only a fragment of its pathway.

1. Glutaminase, EC 6.3.5.5
   L-Glutamine + H2O -> L-Glutamate + Ammonium  (periplasm)
   Genes: WP_024771371.1 or WP_024772271.1

2. Glutamine synthetase, EC 6.3.1.2
   ATP + L-Glutamate + Ammonium -> ADP + L-Glutamine + H+ + Phosphate  (cytosol)
   Genes: WP_024770806.1 or WP_024770807.1

3. Glutaminase, EC 6.3.5.5
   L-Glutamine + H2O -> L-Glutamate + Ammonium  (cytosol)
   Genes: WP_024769001.1 or WP_024771371.1

4. Glutamate dehydrogenase  NAD, EC 1.4.1.4
   L-Glutamate + H2O + NAD+ -> 2-Oxoglutarate + H+ + NADH + Ammonium  (cytosol)
   Genes: WP_024772946.1

5. Glutamate dehydrogenase (NADP), EC 1.4.1.4
   L-Glutamate + H2O + NADP+ <-> 2-Oxoglutarate + H+ + NADPH + Ammonium  (cytosol)
   Genes: WP_024772015.1 or WP_024772946.1

6. Glutamate synthase (NADPH), EC 1.4.1.13
   2-Oxoglutarate + L-Glutamine + H+ + NADPH -> 2 L-Glutamate + NADP+  (cytosol)
   Genes: WP_024772360.1 and WP_035093181.1

Subsystem: Glutamate metabolism